Isopentenyl diphosphate biosynthesis via mevalonate pathway in Secundilactobacillus kimchicus JCM 15530

Class: Isoprenoid biosynthesis. Proteins placed by automatic annotation (unreviewed entries).

Other members. Genes: FC96_GL000242 (A0A0R1HSA0), FC96_GL000240 (A0A0R1HZC1)
